Glyoxylate and dicarboxylate metabolism - Clostridium asparagiforme
KEGG pathway casp00630
Organism: Clostridium asparagiforme (Prokaryotes > Bacteria > Clostridia > Enterocloster)
Projected from a reference pathway through KEGG orthologs, so not all of it need apply to this organism.
Class: Metabolism > Carbohydrate metabolism

## Reactions
2-Phosphoglycolate => Glycolate. 2-Phosphoglycolate + H2O <=> Glycolate + Orthophosphate (R01334, EC 3.1.3.18). Catalysed by phosphoglycolate phosphatase: NQ535_15465, NQ535_09385, NQ535_10810.
Glycine => L-Serine. 5,10-Methylenetetrahydrofolate + Glycine + H2O <=> Tetrahydrofolate + L-Serine (R00945, EC 2.1.2.1). Catalysed by glycine hydroxymethyltransferase: NQ535_05165.
Hydroxypyruvate => D-Glycerate. D-Glycerate + NAD+ <=> Hydroxypyruvate + NADH + H+ (R01388, EC 1.1.1.29). Catalysed by glycerate dehydrogenase: NQ535_18885, NQ535_20750, NQ535_27810.
Glycine => Ammonia. Glycine + Tetrahydrofolate + NAD+ <=> 5,10-Methylenetetrahydrofolate + Ammonia + CO2 + NADH + H+ (R01221, EC 1.4.1.27). Catalysed by glycine cleavage system P protein (glycine dehydrogenase) subunit 1: gcvPA (NQ535_00305); glycine cleavage system P protein (glycine dehydrogenase) subunit 2: gcvPB (NQ535_00300); dihydrolipoyl dehydrogenase: lpdA (NQ535_00290); glycine cleavage system T protein (aminomethyltransferase): gcvT (NQ535_00315); glycine cleavage system H protein: gcvH (NQ535_00310).
Citrate <=> cis-Aconitate. Citrate <=> cis-Aconitate + H2O (R01325, EC 4.2.1.3). Catalysed by aconitate hydratase: NQ535_17075, NQ535_17305, NQ535_03090, NQ535_28145, NQ535_28205, NQ535_28210.
cis-Aconitate <=> Isocitrate. Isocitrate <=> cis-Aconitate + H2O (R01900, EC 4.2.1.3). Catalysed by aconitate hydratase: NQ535_17075, NQ535_17305, NQ535_03090, NQ535_28145, NQ535_28205, NQ535_28210.
Glycolate <=> Glyoxylate. Glycolate + NAD+ <=> Glyoxylate + NADH + H+ (R00717, EC 1.1.1.29). Catalysed by glycerate dehydrogenase: NQ535_18885, NQ535_20750, NQ535_27810.
L-Glutamate => L-Glutamine. ATP + L-Glutamate + Ammonia <=> ADP + Orthophosphate + L-Glutamine (R00253, EC 6.3.1.2). Catalysed by glutamine synthetase: NQ535_15710, glnA (NQ535_20045), glnA (NQ535_22045), NQ535_02965.
L-Glutamine + 2-Oxoglutarate => L-Glutamate. 2 L-Glutamate + 2 Oxidized ferredoxin <=> L-Glutamine + 2-Oxoglutarate + 2 Reduced ferredoxin + 2 H+ (R00021, EC 1.4.7.1). Catalysed by glutamate synthase (ferredoxin): gltB (NQ535_15715).
D-Glycerate <=> 2-Hydroxy-3-oxopropanoate. D-Glycerate + NAD+ <=> 2-Hydroxy-3-oxopropanoate + NADH + H+ (R01745, EC 1.1.1.60). Catalysed by 2-hydroxy-3-oxopropionate reductase: garR (NQ535_17625).
D-Glycerate <=> 2-Hydroxy-3-oxopropanoate. D-Glycerate + NADP+ <=> 2-Hydroxy-3-oxopropanoate + NADPH + H+ (R01747, EC 1.1.1.60). Catalysed by 2-hydroxy-3-oxopropionate reductase: garR.
D-Glycerate => 2-Phospho-D-glycerate. D-Glycerate + ATP <=> 2-Phospho-D-glycerate + ADP (R08572, EC 2.7.1.165). Catalysed by glycerate 2-kinase: NQ535_09480.
4-Hydroxy-2-oxoglutarate <=> Pyruvate + Glyoxylate (R00470, EC 4.1.3.42). Catalysed by 2-dehydro-3-deoxyphosphogluconate aldolase / (4S)-4-hydroxy-2-oxoglutarate aldolase: NQ535_17510.
Ethylene glycol <=> Glycolaldehyde. Ethylene glycol + NAD+ <=> Glycolaldehyde + NADH + H+ (R01781, EC 1.1.1.77). Catalysed by lactaldehyde reductase: fucO (NQ535_08460).
meso-Tartaric acid <=> 2-Hydroxy-3-oxosuccinate. meso-Tartaric acid + NAD+ <=> 2-Hydroxy-3-oxosuccinate + NADH + H+ (R02545, EC 1.1.1.93). Catalysed by tartrate dehydrogenase/decarboxylase / D-malate dehydrogenase: NQ535_07885.
(R,R)-Tartaric acid <=> 2-Hydroxy-3-oxosuccinate. (R,R)-Tartaric acid + NAD+ <=> 2-Hydroxy-3-oxosuccinate + NADH + H+ (R06180, EC 1.1.1.93). Catalysed by tartrate dehydrogenase/decarboxylase / D-malate dehydrogenase: NQ535_07885.

## Modules complete in this genome
Glycine cleavage system (M00621)
